Pathway: Carbon fixation pathways in prokaryotes - Myroides sp. A21
KEGG pathway myr00720
Organism: Myroides sp. A21 (Prokaryotes > Bacteria > Bacteroidota > Myroides)
Genes are placed on KEGG's reference pathway by orthology. The organism may not use every step.
Class: Metabolism > Energy metabolism

Reactions:
  Acetyl-CoA => Malonyl-CoA. ATP + Acetyl-CoA + HCO3- <=> ADP + Orthophosphate + Malonyl-CoA (R00742, EC 6.4.1.2). Catalysed by acetyl-CoA carboxylase, biotin carboxylase subunit: accC (MYRA21_1399); acetyl-CoA carboxylase carboxyl transferase subunit alpha: accA (MYRA21_0297); acetyl-CoA carboxylase carboxyl transferase subunit beta: accD (MYRA21_1837); acetyl-CoA carboxylase biotin carboxyl carrier protein: accB (MYRA21_1400).
  (S)-Methylmalonyl-CoA => (R)-Methylmalonyl-CoA. (R)-Methylmalonyl-CoA <=> (S)-Methylmalonyl-CoA (R02765, EC 5.1.99.1). Catalysed by methylmalonyl-CoA/ethylmalonyl-CoA epimerase: MYRA21_1641.
  (R)-Methylmalonyl-CoA <=> Succinyl-CoA (R00833, EC 5.4.99.2). Catalysed by methylmalonyl-CoA mutase: mutB (MYRA21_1954), mutA (MYRA21_1955).
  Succinate <=> Fumarate. Quinone + Succinate <=> Hydroquinone + Fumarate (R02164, EC 1.3.5.1). Catalysed by succinate dehydrogenase iron-sulfur subunit: MYRA21_3674; succinate dehydrogenase cytochrome b subunit: MYRA21_0982, MYRA21_3676.
  Fumarate <=> (S)-Malate. (S)-Malate <=> Fumarate + H2O (R01082, EC 4.2.1.2). Catalysed by fumarate hydratase, class I: MYRA21_0935; fumarate hydratase, class II: fumC (MYRA21_0257).
  Acetoacetyl-CoA => Acetyl-CoA. 2 Acetyl-CoA <=> CoA + Acetoacetyl-CoA (R00238, EC 2.3.1.9). Catalysed by acetyl-CoA C-acetyltransferase: MYRA21_0277.
  Oxaloacetate => (S)-Malate. (S)-Malate + NAD+ <=> Oxaloacetate + NADH + H+ (R00342, EC 1.1.1.37). Catalysed by malate dehydrogenase: mdh (MYRA21_2480).
  Succinate => Succinyl-CoA. ATP + Succinate + CoA <=> ADP + Orthophosphate + Succinyl-CoA (R00405, EC 6.2.1.5). Catalysed by succinyl-CoA synthetase alpha subunit: sucD (MYRA21_2867); succinyl-CoA synthetase beta subunit: sucC (MYRA21_2616).
  2-Oxoglutarate => Isocitrate. Isocitrate + NADP+ <=> 2-Oxoglutarate + CO2 + NADPH + H+ (R00267, EC 1.1.1.42). Catalysed by isocitrate dehydrogenase: icd (MYRA21_0401).
  Isocitrate => cis-Aconitate. Isocitrate <=> cis-Aconitate + H2O (R01900, EC 4.2.1.3). Catalysed by aconitate hydratase 2 / 2-methylisocitrate dehydratase: acnB (MYRA21_2275); aconitate hydratase A / 2-methylisocitrate dehydratase: acn (MYRA21_2277), citB (MYRA21_2767).
  cis-Aconitate => Citrate. Citrate <=> cis-Aconitate + H2O (R01325, EC 4.2.1.3). Catalysed by aconitate hydratase 2 / 2-methylisocitrate dehydratase: acnB; aconitate hydratase A / 2-methylisocitrate dehydratase: acn, citB.
  Formate + Tetrahydrofolate => 10-Formyltetrahydrofolate. Tetrahydrofolate + Formate + ATP <=> ADP + Orthophosphate + 10-Formyltetrahydrofolate (R00943, EC 6.3.4.3). Catalysed by formate--tetrahydrofolate ligase: fhs (MYRA21_0359).
  10-Formyltetrahydrofolate => 5,10-Methenyltetrahydrofolate. 5,10-Methenyltetrahydrofolate + H2O <=> 10-Formyltetrahydrofolate + H+ (R01655, EC 3.5.4.9). Catalysed by methylenetetrahydrofolate dehydrogenase (NADP+) / methenyltetrahydrofolate cyclohydrolase: folD (MYRA21_2178).
  5,10-Methenyltetrahydrofolate => 5,10-Methylenetetrahydrofolate. 5,10-Methylenetetrahydrofolate + NADP+ <=> 5,10-Methenyltetrahydrofolate + NADPH (R01220, EC 1.5.1.5). Catalysed by methylenetetrahydrofolate dehydrogenase (NADP+) / methenyltetrahydrofolate cyclohydrolase: folD.
  5,10-Methylenetetrahydrofolate => 5-Methyltetrahydrofolate. 5-Methyltetrahydrofolate + NAD+ <=> 5,10-Methylenetetrahydrofolate + NADH + H+ (R07168, EC 1.5.1.54). Catalysed by methylenetetrahydrofolate reductase (NADH): metF (MYRA21_1473).
  Acetate => Acetyl-CoA. ATP + Acetate + CoA <=> AMP + Diphosphate + Acetyl-CoA (R00235, EC 6.2.1.1). Catalysed by acetyl-CoA synthetase: acs (MYRA21_3110).

Other genes on the map:
  frdA (MYRA21_0981): succinate dehydrogenase subunit
  MYRA21_3675: succinate dehydrogenase subunit
  frdB (MYRA21_0980): succinate dehydrogenase subunit
